# RNA processing > pre-mRNA splicing > spliceosome-associated non-snRNP MOS4-associated complex (MAC) > associated components > component Prp17

Organism: Miscanthus sinensis
Source: MapMan bin assignment (PLAZA 5.0)

Genes assigned to this bin (2):
- Misin01G333300
- Misin02G317300

Identifier: 16.2.5.2.11
Parent bin: RNA processing > pre-mRNA splicing > spliceosome-associated non-snRNP MOS4-associated complex (MAC) > associated components
